Organism: Solilutibacter tolerans. Proteins placed by automatic annotation (unreviewed entries).

Sub-pathway: L-ornithine and urea from L-arginine
Step 1 of 1: arginase (EC 3.5.3.1). Genes: SAMN05421546_0090 (A0A1N6N4I8)
  L-arginine + H2O = urea + L-ornithine [RHEA:20569]

Pathway: urea cycle (nitrogen metabolism) in Solilutibacter tolerans.
